Organism: Sistotremastrum suecicum HHB10207 ss-3. Proteins placed by automatic annotation (unreviewed entries).

Member: adenylyl-sulfate kinase (EC 2.7.1.25); sulfate adenylyltransferase (EC 2.7.7.4). Genes: MET3 (SISSUDRAFT_978285, A0A166ICF4)
  adenosine 5'-phosphosulfate + ATP = 3'-phosphoadenylyl sulfate + ADP + H(+) [RHEA:24152]
  sulfate + ATP + H(+) = adenosine 5'-phosphosulfate + diphosphate [RHEA:18133]

Pathway: sulfate assimilation (sulfur metabolism) in Sistotremastrum suecicum HHB10207 ss-3.
